Galactose metabolism - Bacillus atrophaeus
KEGG pathway bae00052
Organism: Bacillus atrophaeus (Prokaryotes > Bacteria > Bacilli > Bacillus)
Genes are placed on KEGG's reference pathway by orthology. The organism may not use every step.
Class: Metabolism > Carbohydrate metabolism

## Galactose degradation, Leloir pathway, galactose => alpha-D-glucose-1P (module M00632, complete in this genome)
1. D-Galactose <=> alpha-D-Galactose (R10619, EC 5.1.3.3). Catalysed by aldose 1-epimerase: BATR1942_07235.
2. alpha-D-Galactose => alpha-D-Galactose 1-phosphate. ATP + alpha-D-Galactose <=> ADP + alpha-D-Galactose 1-phosphate (R01092, EC 2.7.1.6). Catalysed by galactokinase: BATR1942_17020.
3. alpha-D-Galactose 1-phosphate + UDP-glucose <=> UDP-alpha-D-galactose + D-Glucose 1-phosphate. UDP-glucose + alpha-D-Galactose 1-phosphate <=> D-Glucose 1-phosphate + UDP-alpha-D-galactose (R00955, EC 2.7.7.12). Catalysed by UDPglucose--hexose-1-phosphate uridylyltransferase: BATR1942_17015.
4. UDP-alpha-D-galactose <=> UDP-glucose. UDP-glucose <=> UDP-alpha-D-galactose (R00291, EC 5.1.3.2). Catalysed by UDP-glucose 4-epimerase: BATR1942_17395, BATR1942_16215.

## Further reactions
D-Tagatose 6-phosphate <=> D-Tagatose 1,6-bisphosphate. D-Tagatose 6-phosphate + ATP <=> D-Tagatose 1,6-bisphosphate + ADP (R03236, EC 2.7.1.11). Catalysed by 6-phosphofructokinase 1: BATR1942_12380.
D-Tagatose 6-phosphate <=> D-Tagatose 1,6-bisphosphate. CTP + D-Tagatose 6-phosphate <=> CDP + D-Tagatose 1,6-bisphosphate (R03237, EC 2.7.1.11). Catalysed by 6-phosphofructokinase 1: BATR1942_12380.
D-Tagatose 6-phosphate <=> D-Tagatose 1,6-bisphosphate. UTP + D-Tagatose 6-phosphate <=> UDP + D-Tagatose 1,6-bisphosphate (R03238, EC 2.7.1.11). Catalysed by 6-phosphofructokinase 1: BATR1942_12380.
D-Tagatose 6-phosphate <=> D-Tagatose 1,6-bisphosphate. ITP + D-Tagatose 6-phosphate <=> IDP + D-Tagatose 1,6-bisphosphate (R03239, EC 2.7.1.11). Catalysed by 6-phosphofructokinase 1: BATR1942_12380.
Lactose => alpha-D-Glucose + D-Galactose. Lactose + H2O <=> alpha-D-Glucose + D-Galactose (R01678, EC 3.2.1.23). Catalysed by beta-galactosidase: BATR1942_01125.
alpha-D-Glucose <=> alpha-D-Glucose 6-phosphate. ATP + alpha-D-Glucose <=> ADP + alpha-D-Glucose 6-phosphate (R01786, EC 2.7.1.2). Catalysed by glucokinase: BATR1942_10740.
Galactan => D-Galactose. Galactan + H2O <=> D-Galactose + Galactan (R01105, EC 3.2.1.23). Catalysed by beta-galactosidase: BATR1942_01125.
Sucrose => D-Glucose + D-Fructose. Sucrose + H2O <=> D-Fructose + D-Glucose (R00801, EC 3.2.1.10, 3.2.1.20, 3.2.1.26). Catalysed by oligo-1,6-glucosidase: BATR1942_20050; alpha-glucosidase: BATR1942_13480; beta-fructofuranosidase: BATR1942_16915.
Raffinose => Melibiose. Raffinose + H2O <=> Melibiose + D-Fructose (R02410, EC 3.2.1.26). Catalysed by beta-fructofuranosidase: BATR1942_16915.
Stachyose => D-Gal alpha 1->6D-Gal alpha 1->6D-Glucose. Stachyose + H2O <=> D-Gal alpha 1->6D-Gal alpha 1->6D-Glucose + D-Fructose (R03635, EC 3.2.1.26). Catalysed by beta-fructofuranosidase: BATR1942_16915.
D-Glucose 1-phosphate <=> UDP-glucose. UTP + D-Glucose 1-phosphate <=> Diphosphate + UDP-glucose (R00289, EC 2.7.7.9). Catalysed by UTP--glucose-1-phosphate uridylyltransferase: BATR1942_15735.
D-Glucose 1-phosphate <=> alpha-D-Glucose 6-phosphate (R00959, EC 5.4.2.2). Catalysed by phosphoglucomutase: BATR1942_02255.

## Modules complete in this genome
Galactose degradation, Leloir pathway, galactose => alpha-D-glucose-1P (M00632)
UDP-Gal biosynthesis, Gal => UDP-Gal (M00554)
